L-serine biosynthesis in Aeromicrobium flavum

Class: Amino-acid biosynthesis. Proteins placed by automatic annotation (unreviewed entries).

Sub-pathway: L-serine from 3-phospho-D-glycerate
Step 1 of 3: phosphoglycerate dehydrogenase (EC 1.1.1.95); 2-oxoglutarate reductase (EC 1.1.1.399). Genes: serA (AFL01nite_28750, A0A512HYM8)
  (2R)-3-phosphoglycerate + NAD(+) = 3-phosphooxypyruvate + NADH + H(+) [RHEA:12641]
  (R)-2-hydroxyglutarate + NAD(+) = 2-oxoglutarate + NADH + H(+) [RHEA:49612]
Step 2 of 3: phosphoserine transaminase (EC 2.6.1.52). Genes: serC (AFL01nite_10050, A0A512HT96)
  O-phospho-L-serine + 2-oxoglutarate = 3-phosphooxypyruvate + L-glutamate [RHEA:14329]
  4-(phosphooxy)-L-threonine + 2-oxoglutarate = (R)-3-hydroxy-2-oxo-4-phosphooxybutanoate + L-glutamate [RHEA:16573]
Step 3 of 3: phosphoserine phosphatase (EC 3.1.3.3). Genes: AFL01nite_23040 (A0A512HX03)
  O-phospho-D-serine + H2O = D-serine + phosphate [RHEA:24873]
  O-phospho-L-serine + H2O = L-serine + phosphate [RHEA:21208]
